# Glyoxylate and dicarboxylate metabolism - Mycolicibacterium aubagnense
KEGG pathway maub00630
Organism: Mycolicibacterium aubagnense (Prokaryotes > Bacteria > Actinomycetota > Mycolicibacterium)
Projected from a reference pathway through KEGG orthologs, so not all of it need apply to this organism.
Class: Metabolism > Carbohydrate metabolism

## Propanoyl-CoA metabolism, propanoyl-CoA => succinyl-CoA (module M00741, complete in this genome)
Step 1: Propanoyl-CoA => (S)-Methylmalonyl-CoA. ATP + Propanoyl-CoA + HCO3- <=> ADP + Orthophosphate + (S)-Methylmalonyl-CoA (R01859, EC 6.4.1.3). Catalysed by acetyl-CoA/propionyl-CoA/long-chain acyl-CoA carboxylase, biotin carboxylase, biotin carboxyl carrier protein: MAUB_17590; acetyl-CoA/propionyl-CoA carboxylase carboxyl transferase subunit: MAUB_50700; propionyl-CoA/long-chain acyl-CoA carboxylase carboxyl transferase subunit: MAUB_17420; acyl-CoA carboxylase epsilon subunit: MAUB_17430.
Step 2: (S)-Methylmalonyl-CoA => (R)-Methylmalonyl-CoA. (R)-Methylmalonyl-CoA <=> (S)-Methylmalonyl-CoA (R02765, EC 5.1.99.1). Catalysed by methylmalonyl-CoA/ethylmalonyl-CoA epimerase: mce (MAUB_46360).
Step 3: (R)-Methylmalonyl-CoA <=> Succinyl-CoA (R00833, EC 5.4.99.2). Catalysed by methylmalonyl-CoA mutase: mutA (MAUB_03800), MAUB_03810; methylmalonyl-CoA mutase, N-terminal domain: MAUB_13660; methylmalonyl-CoA mutase, C-terminal domain: MAUB_13650.

## Glyoxylate cycle (module M00012, partly present)
Step 1: Acetyl-CoA + Oxaloacetate <=> Citrate. Citrate + CoA <=> Acetyl-CoA + H2O + Oxaloacetate (R00351, EC 2.3.3.1, 2.3.3.5). Catalysed by citrate synthase: citA (MAUB_40300), gltA (MAUB_40330), gltA1 (MAUB_27540).
Step 2: Citrate <=> cis-Aconitate. Citrate <=> cis-Aconitate + H2O (R01325, EC 4.2.1.3). Catalysed by aconitate hydratase: MAUB_03650.
Step 3: cis-Aconitate <=> Isocitrate. Isocitrate <=> cis-Aconitate + H2O (R01900, EC 4.2.1.3). Catalysed by aconitate hydratase: MAUB_03650.
Step 4: Isocitrate => Glyoxylate. Isocitrate <=> Succinate + Glyoxylate (R00479, EC 4.1.3.1). Catalysed by isocitrate/methylisocitrate lyase: aceA (MAUB_06270), MAUB_24330.
Step 5: Acetyl-CoA + Glyoxylate <=> (S)-Malate. (S)-Malate + CoA <=> Acetyl-CoA + H2O + Glyoxylate (R00472, EC 2.3.3.9). Catalysed by malate synthase: glcB (MAUB_07290).
Step 6: (S)-Malate <=> Oxaloacetate. Reaction R00342. No gene is listed for this step.

## Further reactions
Acetyl-CoA => Acetoacetyl-CoA. 2 Acetyl-CoA <=> CoA + Acetoacetyl-CoA (R00238, EC 2.3.1.9). Catalysed by acetyl-CoA C-acetyltransferase: MAUB_36290, MAUB_39820, MAUB_40710, MAUB_41490, MAUB_43070, MAUB_46370, MAUB_12100, MAUB_13820, MAUB_14990, atoB (MAUB_19340), MAUB_26150, MAUB_26490, MAUB_26670, MAUB_26830, MAUB_26970, MAUB_26990.
(2S)-Ethylmalonyl-CoA <=> (2R)-Ethylmalonyl-CoA (R09979, EC 5.1.99.1). Catalysed by methylmalonyl-CoA/ethylmalonyl-CoA epimerase: mce.
2-Phosphoglycolate => Glycolate. 2-Phosphoglycolate + H2O <=> Glycolate + Orthophosphate (R01334, EC 3.1.3.18). Catalysed by phosphoglycolate phosphatase: MAUB_51000.
Glycolate + Oxygen <=> Glyoxylate + Hydrogen peroxide (R00475, EC 1.1.3.15). Catalysed by glycolate dehydrogenase FAD-linked subunit: MAUB_45370, MAUB_05090, MAUB_07930.
Hydrogen peroxide => Oxygen. 2 Hydrogen peroxide <=> Oxygen + 2 H2O (R00009, EC 1.11.1.6). Catalysed by catalase: MAUB_01940, MAUB_01980.
Glycine => L-Serine. 5,10-Methylenetetrahydrofolate + Glycine + H2O <=> Tetrahydrofolate + L-Serine (R00945, EC 2.1.2.1). Catalysed by glycine hydroxymethyltransferase: glyA_2 (MAUB_43340), glyA_1 (MAUB_20820).
Glycine => Ammonia. Glycine + Tetrahydrofolate + NAD+ <=> 5,10-Methylenetetrahydrofolate + Ammonia + CO2 + NADH + H+ (R01221, EC 1.4.1.27). Catalysed by glycine cleavage system P protein (glycine dehydrogenase): gcvP (MAUB_07310); dihydrolipoyl dehydrogenase: lpdA (MAUB_24390); glycine cleavage system T protein (aminomethyltransferase): gcvT (MAUB_51540); glycine cleavage system H protein: gcvH (MAUB_07370).
Oxalate => Formate. Oxalate <=> Formate + CO2 (R00522, EC 4.1.1.2). Catalysed by oxalate decarboxylase: MAUB_53500, MAUB_05370, MAUB_05380, MAUB_05400.
2-Oxoglutarate + Glyoxylate => 2-Hydroxy-3-oxoadipate. 2-Hydroxy-3-oxoadipate + CO2 <=> 2-Oxoglutarate + Glyoxylate (R00474, EC 2.2.1.5). Catalysed by multifunctional 2-oxoglutarate metabolism enzyme: kgd (MAUB_45220).
Glycolate => Glyoxylate. Glycolate + Acceptor <=> Glyoxylate + Reduced acceptor (R00476, EC 1.1.99.14). Catalysed by glycolate dehydrogenase FAD-linked subunit: MAUB_45370, MAUB_05090, MAUB_07930.
L-Glutamate => L-Glutamine. ATP + L-Glutamate + Ammonia <=> ADP + Orthophosphate + L-Glutamine (R00253, EC 6.3.1.2). Catalysed by glutamine synthetase: glnA_2 (MAUB_49350), glnA_3 (MAUB_51370), glnA_4 (MAUB_51440), glnN (MAUB_05870), glnT_1 (MAUB_19800), glnA_1 (MAUB_32690), glnT_2 (MAUB_31210).
D-Glycerate => 2-Phospho-D-glycerate. D-Glycerate + ATP <=> 2-Phospho-D-glycerate + ADP (R08572, EC 2.7.1.165). Catalysed by glycerate 2-kinase: MAUB_51600.
Acetate => Acetyl-CoA. ATP + Acetate + CoA <=> AMP + Diphosphate + Acetyl-CoA (R00235, EC 6.2.1.1). Catalysed by acetyl-CoA synthetase: MAUB_40490, acsA (MAUB_08390), MAUB_28280.
N-Formylderivatives => Formate. Formamide + H2O <=> Formate + Ammonia (R00524, EC 3.5.1.49). Catalysed by formamidase: MAUB_55090.
N-Formylderivatives => Formate. 10-Formyltetrahydrofolate + H2O <=> Formate + Tetrahydrofolate (R00944, EC 3.5.1.10). Catalysed by formyltetrahydrofolate deformylase: purU (MAUB_11060).

## Compounds on the reference map, across all species
Oxygen; CO2; Ammonia; Pyruvate; Acetyl-CoA; L-Glutamate; 2-Oxoglutarate; Hydrogen peroxide; Acetate; Oxaloacetate; Glycine; Succinate; Glyoxylate; Formate; L-Glutamine; L-Serine; Succinyl-CoA; Propanoyl-CoA; Glycerone phosphate; Butanoyl-CoA; (S)-Malate; Citrate; Glycolate; Hydroxypyruvate; 3-Phospho-D-glycerate; Oxalate; D-Glycerate; Glycolaldehyde; Isocitrate; Oxalyl-CoA; Acetoacetyl-CoA; cis-Aconitate; meso-Tartaric acid; 2-Phospho-D-glycerate; (S)-Methylmalonyl-CoA; Formyl-CoA; Crotonoyl-CoA; Pentanoyl-CoA; (R,R)-Tartaric acid; Dihydroxyfumarate; 2-Phosphoglycolate; 4-Hydroxy-2-oxoglutarate; 2-Hydroxy-3-oxopropanoate; D-Ribulose 1,5-bisphosphate; (R)-Methylmalonyl-CoA; Ethylene glycol; Mesaconate; 3-Ethylmalate; 3-Oxalomalate; 3-Propylmalate; Formyl phosphate; 2-Hydroxy-3-oxoadipate; 2-Hydroxy-3-oxosuccinate; trans-2,3-Epoxysuccinate; (R)-3-Hydroxybutanoyl-CoA; L-threo-3-Methylaspartate; L-Malyl-CoA; L-erythro-3-Methylmalyl-CoA; 2-Methylfumaryl-CoA; N-Formylderivatives; (2S)-Ethylmalonyl-CoA; (2S)-Methylsuccinyl-CoA; (2R)-Ethylmalonyl-CoA; D-Ribulose 1-phosphate

## Modules complete in this genome
Propanoyl-CoA metabolism, propanoyl-CoA => succinyl-CoA (M00741)
Glycine cleavage system (M00621)

## Related pathways
Glycolysis / Gluconeogenesis; Citrate cycle (TCA cycle); Pentose phosphate pathway; Ascorbate and aldarate metabolism; Fatty acid degradation; Purine metabolism; Alanine, aspartate and glutamate metabolism; Glycine, serine and threonine metabolism; Pyruvate metabolism; Carbon fixation by Calvin cycle; Vitamin B6 metabolism; Nitrogen metabolism
